EMBL GEMs Caldanaerobius polysaccharolyticus DSM 13641: Murein Biosynthesis
Organism: Caldanaerobius polysaccharolyticus DSM 13641
3 reactions and 1 gene.
The model file names no subsystems; reactions are grouped by the subsystem or pathway that their identifiers have in BiGG, VMH, KEGG or MetaCyc, so a group may be only a fragment of its pathway.

1. Murein polymerizing transglycosylase
   2 Undecaprenyl-diphospho-N-acetylmuramoyl-(N-acetylglucosamine)-L-ala-D-glu-meso-2,6-diaminopimeloyl-D-ala-D-ala [cytosol] -> 2 H+ [cytosol] + 2 Undecaprenyl diphosphate [cytosol] + Two linked disacharide pentapeptide murein units (uncrosslinked, middle of chain) [periplasm]
   Genes: WP_051585757.1

2. Murein L,D-carboxypeptidase (murein5p5p) (periplasm), EC 3.4.17.13
   H2O + Two linked disacharide pentapeptide murein units (uncrosslinked, middle of chain) -> D-Alanyl-D-alanine + Two linked disacharide pentapeptide and tripeptide murein units (uncrosslinked, middle of chain)  (periplasm)

3. Murein D,D-carboxypeptidase (murein5p3p) (periplasm), EC 3.4.16.4
   H2O + Two linked disacharide pentapeptide and tripeptide murein units (uncrosslinked, middle of chain) -> D-Alanine + Two linked disacharide tetrapeptide and tripeptide murein units (uncrosslinked, middle of chain)  (periplasm)